Biotin biosynthesis in Halovenus carboxidivorans

Class: Cofactor biosynthesis. Proteins placed by automatic annotation (unreviewed entries).

Sub-pathway: biotin from 7,8-diaminononanoate
Step 1 of 2: dethiobiotin synthase (EC 6.3.3.3). Genes: bioD (GRX03_12950, A0A6B0TBB4)
  (7R,8S)-7,8-diammoniononanoate + CO2 + ATP = (4R,5S)-dethiobiotin + ADP + phosphate + 3 H(+) [RHEA:15805]
Step 2 of 2: biotin synthase (EC 2.8.1.6). Genes: bioB (GRX03_12935, A0A6B0T2N2)
  (4R,5S)-dethiobiotin + (sulfur carrier)-SH + 2 reduced [2Fe-2S]-[ferredoxin] + 2 S-adenosyl-L-methionine = (sulfur carrier)-H + biotin + 2 5'-deoxyadenosine + 2 L-methionine + 2 oxidized [2Fe-2S]-[ferredoxin] [RHEA:22060]

Not placed at a step:
Member: 8-amino-7-oxononanoate carboxylating dehydrogenase (EC 2.6.1.121). Genes: bioU (GRX03_12940, A0A6B0TH31)
  N(6)-[(2S,3R)-2-amino-8-carboxyoctan-3-yl]-L-lysyl-[protein] + CO2 + NADP(+) + H2O = (7R,8S)-8-amino-7-(carboxyamino)nonanoate + (S)-2-amino-6-oxohexanoyl-[protein] + NADPH + 3 H(+) [RHEA:63668]
  (8S)-8-amino-7-oxononanoate + L-lysyl-[protein] + CO2 = (7R,8S)-8-amino-7-(carboxyamino)nonanoate + (S)-2-amino-6-oxohexanoyl-[protein] + 2 H(+) [RHEA:63660]
  N(6)-[(2S,3R)-2-amino-8-carboxyoctan-3-yl]-L-lysyl-[protein] + CO2 + NAD(+) + H2O = (7R,8S)-8-amino-7-(carboxyamino)nonanoate + (S)-2-amino-6-oxohexanoyl-[protein] + NADH + 3 H(+) [RHEA:63676]
  (8S)-8-amino-7-oxononanoate + L-lysyl-[protein] + NADPH + H(+) = N(6)-[(2S,3R)-2-amino-8-carboxyoctan-3-yl]-L-lysyl-[protein] + NADP(+) + H2O [RHEA:63664]
  (8S)-8-amino-7-oxononanoate + L-lysyl-[protein] + NADH + H(+) = N(6)-[(2S,3R)-2-amino-8-carboxyoctan-3-yl]-L-lysyl-[protein] + NAD(+) + H2O [RHEA:63672]
